MapMan bin: Amino acid metabolism > biosynthesis > aspartate family > aspartate-derived amino acids > lysine > hydroxy-tetrahydrodihydrodipicolinate reductase
Species: Calamus simplicifolius
Database: MapMan bin assignment (PLAZA 5.0)
Identifier: 4.1.2.2.3.2
Parent bin: Amino acid metabolism > biosynthesis > aspartate family > aspartate-derived amino acids > lysine

Genes assigned to this bin (1):
- CALSI_Maker00040599
